Enzyme classification > EC_2 transferases
Glycine max, MapMan bin assignment (MapMan store resource 533)

Identifier: 50.2
Parent bin: Enzyme classification
Child terms with annotated genes: Enzyme classification > EC_2 transferases > EC_2.1 transferase transferring one-carbon group (65); Enzyme classification > EC_2 transferases > EC_2.2 transferase transferring aldehyde or ketonic group (2); Enzyme classification > EC_2 transferases > EC_2.3 acyltransferase (113); Enzyme classification > EC_2 transferases > EC_2.4 glycosyltransferase (302); Enzyme classification > EC_2 transferases > EC_2.5 transferase transferring alkyl or aryl group, other than methyl group (26); Enzyme classification > EC_2 transferases > EC_2.6 transferase transferring nitrogenous group (3); Enzyme classification > EC_2 transferases > EC_2.7 transferase transferring phosphorus-containing group (488); Enzyme classification > EC_2 transferases > EC_2.8 transferase transferring sulfur-containing group (9)

Enzyme classification > EC_2 transferases > EC_2.1 transferase transferring one-carbon group (65):
- glyma.01g147300
- glyma.02g121000
- glyma.02g233100
- glyma.04g108800
- glyma.04g227800
- glyma.05g223300
- glyma.07g048700
- glyma.07g127700
- glyma.08g246900
- glyma.09g194500
- glyma.09g253800
- glyma.09g254000
- glyma.09g254100
- glyma.10g176300
- glyma.12g119600
- glyma.13g173600
- glyma.14g005000
- glyma.14g200700
- glyma.16g134100
- glyma.17g156500
- glyma.19g103500
- glyma.20g003600
- IOMT2 (isoflavone 4'-O-methyltransferase)
- LOC100527621 (protein arginine N-methyltransferase 2)
- LOC100777559 (probable jasmonic acid carboxyl methyltransferase 2)
- LOC100779492 (isoliquiritigenin 2'-O-methyltransferase-like)
- LOC100780661 (isoflavone 4'-O-methyltransferase)
- LOC100781008 (probable O-methyltransferase 3)
- LOC100782951 ((RS)-norcoclaurine 6-O-methyltransferase-like)
- LOC100784030 (isoliquiritigenin 2'-O-methyltransferase)
- LOC100787536 (isoliquiritigenin 2'-O-methyltransferase)
- LOC100788873 (caffeic acid 3-O-methyltransferase-like)
- LOC100789402 (anthranilate N-methyltransferase)
- LOC100790489 (S-adenosyl-L-methionine:benzoic acid/salicylic acid carboxyl methyltransferase 2)
- LOC100793053 (isoliquiritigenin 2'-O-methyltransferase-like)
- LOC100793263 (probable O-methyltransferase 3)
- LOC100793348 (probable jasmonic acid carboxyl methyltransferase 2)
- LOC100793878 (probable caffeine synthase MTL2)
- LOC100794122 (probable O-methyltransferase 3)
- LOC100794392 (probable caffeine synthase MTL2)
- LOC100794757 (S-adenosyl-L-methionine:benzoic acid/salicylic acid carboxyl methyltransferase 3)
- LOC100795012 (probable O-methyltransferase 3)
- LOC100795270 (protein arginine N-methyltransferase 1.6)
- LOC100796916 (protein arginine N-methyltransferase 2)
- LOC100798295 (isoliquiritigenin 2'-O-methyltransferase)
- LOC100798347 (isoliquiritigenin 2'-O-methyltransferase-like)
- LOC100800801 ((R,S)-reticuline 7-O-methyltransferase)
- LOC100800912 (isoflavone-7-O-methyltransferase 6)
- LOC100802033 (probable jasmonic acid carboxyl methyltransferase 1)
- LOC100803105 (probable caffeine synthase MTL2)
- LOC100803633 (caffeic acid 3-O-methyltransferase)
- LOC100807238 (probable O-methyltransferase 3)
- LOC100807574 (histone-lysine N-methyltransferase, H3 lysine-9 specific SUVH5)
- LOC100808134 (probable O-methyltransferase 3)
- LOC100808660 (eugenol O-methyltransferase-like)
- LOC100812768 (3'-hydroxy-N-methyl-(S)-coclaurine 4'-O-methyltransferase-like)
- LOC100813166 (S-adenosyl-L-methionine:benzoic acid/salicylic acid carboxyl methyltransferase 3)
- LOC100814233 (S-adenosyl-L-methionine:benzoic acid/salicylic acid carboxyl methyltransferase 3)
- LOC100815647 (S-adenosyl-L-methionine:benzoic acid/salicylic acid carboxyl methyltransferase 3)
- LOC100819588 (S-adenosyl-L-methionine:benzoic acid/salicylic acid carboxyl methyltransferase 3)
- LOC106794104 (isoliquiritigenin 2'-O-methyltransferase)
- LOC106796370 (S-adenosyl-L-methionine:benzoic acid/salicylic acid carboxyl methyltransferase 3)
- LOC121172705 (monomethylxanthine methyltransferase 2)
- SABATH1 (salicylic acid methyl transferase-like protein)
- SABATH2 (salicylic acid methyl transferase-like protein)

Enzyme classification > EC_2 transferases > EC_2.2 transferase transferring aldehyde or ketonic group (2):
LOC100789900, LOC100800377

Enzyme classification > EC_2 transferases > EC_2.3 acyltransferase (113):
glyma.14g029300, glyma.20g180700, glyma.10g061300, LOC100820325, LOC100775549, LOC100787380, LOC100810619, LOC100777157, LOC100793362, LOC100811986, glyma.05g116500, LOC100792511, LOC102668997, LOC100778626, LOC100797294, LOC100803418, LOC100789081, LOC100787228, LOC102667695, LOC102660160, LOC100802888, LOC100805962, IF7MaT, glyma.13g072000, glyma.04g151700,
LOC100792475, LOC100777149, glyma.13g034300, glyma.08g101000, LOC100800849, glyma.04g047000, glyma.11g162900, LOC100802814, LOC100789491, LOC102663900, LOC100814714, LOC100797080, LOC100778266, IMAT1, glyma.07g067600, AT133, LOC100305374, LOC100779652, LOC100779280, glyma.13g025200, LOC100779814, LOC100794022, LOC100804886, LOC100796890, glyma.05g144600,
LOC100813762, LOC100797017, N-56, glyma.15g002600, LOC100805184, LOC102669415, glyma.08g003800, LOC100801695, LOC100780795, LOC100785084, glyma.19g241900, LOC100797643, LOC102667966, glyma.01g168800, LOC100777680, glyma.06g118500, LOC100782933, LOC100815354, LOC100500257, LOC100819383, LOC102670206, LOC100795679, LOC100819328, LOC100789881, glyma.u013100,
glyma.19g242100, LOC100817429, LOC100799685, LOC100797134, LOC100792864, glyma.09g076400, LOC100817166, LOC100801403, glyma.02g073800, glyma.17g159700, LOC100814459, LOC102670183, LOC100788434, LOC100787276, LOC100792323, LOC100817652, glyma.16g202300, glyma.11g186200, glyma.05g153100, glyma.08g306300, LOC100794546, LOC100788297, LOC100809201, LOC100808502, glyma.08g247200,
glyma.18g103600, LOC100795616, LOC100804090, LOC100795237, LOC100775661, LOC100810046, LOC100776361, LOC100787038, LOC100785067, LOC100787907, LOC100804027, LOC100817697, glyma.08g247100

Enzyme classification > EC_2 transferases > EC_2.4 glycosyltransferase (302):
glyma.u025200 glyma.20g196200 LOC100813780 LOC100796626 LOC100788937 glyma.06g252600 glyma.18g016100 LOC100800547 glyma.02g105100 glyma.04g115300 LOC100786860 LOC100801627 LOC100810103 LOC100818536 LOC100813330 LOC100792149 glyma.07g175800 LOC100787440 LOC100805352 LOC100797338 LOC100801580 LOC100792458 LOC100793076 LOC100793766 LOC547479
LOC100782365 LOC100805563 LOC100499905 LOC100816809 glyma.20g109300 LOC100808581 LOC100800017 LOC100794588 LOC100780224 FG3 glyma.19g028000 LOC100808224 LOC100814952 LOC100800937 glyma.01g114900 LOC100808800 IF7GT LOC102661404 LOC100784191 LOC100781979 LOC100799115 glyma.13g061400 XTH1 glyma.14g043800 LOC100816227
LOC100816697 LOC100803423 glyma.18g057800 LOC100807938 glyma.01g085600 LOC100792175 LOC100816666 LOC100808051 glyma.14g198300 LOC100785930 LOC100793815 LOC100790136 LOC100780411 LOC100785470 LOC100784660 LOC100781442 LOC100789243 LOC100791935 LOC100810124 LOC100782592 LOC100783152 XET1 UGT8 LOC100800437 LOC100806926
LOC100782035 LOC102660440 LOC100778340 LOC100785731 LOC112997714 LOC100801567 LOC100807063 LOC100810554 UGT2 LOC100799867 glyma.08g338900 glyma.03g187100 LOC100815143 glyma.17g065900 LOC100779270 LOC100801634 LOC100778639 GT4 SG-9 LOC100781486 LOC100798148 glyma.18g085800 UGT1 glyma.01g033100 SG-3
glyma.12g149400 LOC100801303 glyma.12g212600 glyma.13g196400 LOC100786635 LOC100813643 glyma.02g310200 glyma.01g085400 LOC100778185 glyma.17g137500 UGT79A6 LOC100778993 glyma.11g164600 LOC100775567 LOC100775351 LOC100781199 glyma.19g187600 LOC100786906 LOC100815146 LOC100775910 LOC100777426 LOC100812031 LOC102663988 LOC100800222 LOC100778086
glyma.04g109200 LOC100796163 LOC100776894 LOC100794058 LOC100779122 LOC100805695 LOC100796096 LOC100819680 LOC100817617 LOC100818822 LOC100810498 LOC100782799 LOC100793686 glyma.u001500 LOC100791780 LOC100783544 LOC100812965 LOC100820273 LOC100817140 LOC100777956 FG1 LOC100791653 glyma.06g241400 glyma.02g104400 LOC100797152
LOC100776274 glyma.19g106600 LOC100802029 LOC100819550 LOC100817874 LOC100789580 LOC100779176 LOC100790111 SGT3 glyma.12g113300 LOC100792302 LOC100800847 LOC100807403 glyma.19g029600 LOC100807653 LOC100783385 LOC100809269 LOC100778237 glyma.04g109800 glyma.19g187700 LOC100790013 LOC100783005 glyma.14g165200 LOC100818184 LOC100777345
glyma.03g115900 LOC100806089 IF7GT3 SG-4 LOC100789397 LOC100807691 LOC100793169 LOC100783007 LOC100820150 LOC100800720 LOC100800060 LOC548026 LOC100807516 glyma.01g188800 glyma.08g348600 LOC100795250 LOC100785521 LOC100795128 glyma.05g055300 LOC100800400 LOC100810117 LOC100787108 LOC100778817 LOC100795401 glyma.15g054400
LOC100778995 LOC100783778 LOC100795180 LOC100782104 LOC100782720 LOC100791974 LOC547802 LOC100812116 glyma.02g194600 glyma.08g338200 LOC100805589 LOC100816177 LOC100784452 glyma.07g221700 IF7GT5 LOC100799528 LOC100775378 LOC100783202 glyma.10g194100 LOC100787855 LOC100783133 LOC100820538 LOC100783791 LOC100796743 LOC100811700
LOC100787483 LOC100813880 LOC100804631 glyma.07g067300 LOC100810776 LOC100790638 glyma.04g188100 LOC100794221 LOC100783761 UGT7 LOC100778179 SGT2 glyma.12g212700 LOC100789206 LOC100819539 LOC100784251 SG-1-LIKE glyma.14g151500 LOC100811463 LOC100794866 LOC100817085 LOC100796178 LOC100805784 glyma.01g021900 LOC100785327
LOC100790752 glyma.18g144800 LOC100793699 LOC100786236 LOC100814618 LOC100819727 glyma.19g230400 LOC100783673 LOC100527132 LOC100811671 LOC100787744 LOC100798326 LOC106794152 LOC100799673 LOC100778482 LOC102664743 glyma.08g338700 glyma.05g055400 glyma.16g033300 LOC100776196 LOC100779702 LOC100807652 LOC100792386 LOC100806069 glyma.12g163400
glyma.04g100500 LOC100805279 glyma.16g033200 LOC100783255 LOC100780270 glyma.12g058300 LOC100776745 LOC100790358 IF7GT6 LOC100800142 glyma.09g280400 LOC100806225 LOC100775779 LOC106798869 glyma.03g103200 LOC100807122 LOC100785982 LOC100792807 LOC100789203 LOC100785313 LOC100807077 LOC106799497 LOC100791363 LOC100796525 UGT4
LOC100786063 LOC100527891

Enzyme classification > EC_2 transferases > EC_2.5 transferase transferring alkyl or aryl group, other than methyl group (26):
glyma.13g209100, LOC100792085, LOC100810932, glyma.08g278400, OAS-TL6, OAS-TL3, glyma.16g083200, glyma.11g151600, LOC100806420, LOC100788406, glyma.10g247900, LOC100792690, LOC100779563, LOC100809346, BSAS, LOC100819100, OAS-TL7, LOC100808814, LOC100804065, LOC100775420, LOC100785862, LOC100805622, LOC100796465, glyma.11g197200, LOC121174789,
LOC100818242

Enzyme classification > EC_2 transferases > EC_2.6 transferase transferring nitrogenous group (3):
glyma.03g037700, glyma.18g021000, LOC100802830

Enzyme classification > EC_2 transferases > EC_2.7 transferase transferring phosphorus-containing group (488):
CRK17, CRK33, CRK78, DHBK, glyma.01g013400, glyma.01g028000, glyma.01g033600, glyma.01g071900, glyma.01g083200, glyma.01g090500, glyma.01g112000, glyma.01g140700, glyma.01g143400, glyma.01g152200, glyma.01g159300, glyma.01g206300, glyma.01g206400, glyma.02g100500, glyma.02g183300, glyma.02g187900, glyma.02g189800, glyma.02g215300, glyma.02g237200, glyma.03g020300, glyma.03g026800,
glyma.03g036900, glyma.03g090300, glyma.03g090400, glyma.03g090600, glyma.03g095800, glyma.03g096100, glyma.03g105600, glyma.03g122700, glyma.03g149100, glyma.03g253600, glyma.04g080100, glyma.04g117000, glyma.04g117200, glyma.04g117300, glyma.04g123200, glyma.04g125900, glyma.04g136100, glyma.04g151200, glyma.04g170000, glyma.04g194400, glyma.04g230300, glyma.05g046200, glyma.05g071100, glyma.05g088500, glyma.05g090300,
glyma.05g098500, glyma.05g099900, glyma.05g114100, glyma.05g116100, glyma.05g139100, glyma.05g189300, glyma.06g020200, glyma.06g042500, glyma.06g088700, glyma.06g150700, glyma.06g243800, glyma.06g244100, glyma.06g247800, glyma.06g256500, glyma.06g257100, glyma.06g257200, glyma.06g257400, glyma.06g257700, glyma.06g258300, glyma.06g261300, glyma.06g262600, glyma.07g014000, glyma.07g029700, glyma.07g058300, glyma.07g105500,
glyma.07g162500, glyma.07g186500, glyma.07g188500, glyma.07g220700, glyma.08g019700, glyma.08g065600, glyma.08g167300, glyma.08g167400, glyma.08g167500, glyma.08g179500, glyma.08g198600, glyma.08g220700, glyma.08g226500, glyma.08g284200, glyma.08g287900, glyma.08g334300, glyma.08g352400, glyma.08g357500, glyma.09g055800, glyma.09g066600, glyma.09g079700, glyma.09g112000, glyma.09g113600, glyma.09g119600, glyma.09g173800,
glyma.09g181500, glyma.09g181800, glyma.09g183200, glyma.09g198600, glyma.09g239700, glyma.09g241500, glyma.09g243400, glyma.10g050900, glyma.10g071900, glyma.10g087800, glyma.10g088300, glyma.10g096600, glyma.10g111500, glyma.10g134900, glyma.10g239600, glyma.10g245600, glyma.10g253500, glyma.10g254200, glyma.10g271700, glyma.11g036600, glyma.11g039600, glyma.11g044100, glyma.11g054400, glyma.11g060700, glyma.11g158700,
glyma.11g176700, glyma.11g219800, glyma.12g063300, glyma.12g143300, glyma.12g144300, glyma.12g145300, glyma.12g155600, glyma.12g157300, glyma.12g161900, glyma.13g031800, glyma.13g032800, glyma.13g033100, glyma.13g033300, glyma.13g033800, glyma.13g160900, glyma.13g166900, glyma.13g167000, glyma.13g252100, glyma.13g283300, glyma.13g283800, glyma.13g313100, glyma.13g353000, glyma.13g358100, glyma.14g008800, glyma.14g016500,
glyma.14g073400, glyma.14g100400, glyma.14g105000, glyma.14g128600, glyma.14g153400, glyma.15g048500, glyma.15g059300, glyma.15g065000, glyma.15g065500, glyma.15g084500, glyma.15g120600, glyma.15g133400, glyma.15g161300, glyma.15g162200, glyma.15g169400, glyma.15g210200, glyma.15g212300, glyma.15g258400, glyma.16g064400, glyma.16g065200, glyma.16g065600, glyma.16g100000, glyma.16g109800, glyma.17g023800, glyma.17g054800,
glyma.17g084200, glyma.17g181900, glyma.17g189400, glyma.17g189900, glyma.17g195700, glyma.17g198600, glyma.17g214300, glyma.17g214800, glyma.18g110400, glyma.18g121700, glyma.18g134800, glyma.18g142100, glyma.18g171500, glyma.18g198200, glyma.18g199100, glyma.18g204100, glyma.18g250600, glyma.18g251200, glyma.18g254300, glyma.18g254400, glyma.18g268000, glyma.18g269300, glyma.18g271300, glyma.18g272800, glyma.18g273800,
glyma.18g301000, glyma.19g021000, glyma.19g023500, glyma.19g060800, glyma.19g079500, glyma.19g086900, glyma.19g186400, glyma.19g251100, glyma.20g118400, glyma.20g139800, glyma.20g246600, glyma.u014200, glyma.u014300, glyma.u014800, glyma.u024800, LOC100305358, LOC100305367, LOC100305389, LOC100305392, LOC100305395, LOC100305411, LOC100305434, LOC100305443, LOC100305445, LOC100305925,
LOC100499639, LOC100500470, LOC100527248, LOC100775244, LOC100775269, LOC100775344, LOC100775407, LOC100775518, LOC100775741, LOC100775935, LOC100776081, LOC100776284, LOC100776297, LOC100776454, LOC100776632, LOC100776818, LOC100777342, LOC100777573, LOC100777885, LOC100778030, LOC100778189, LOC100778268, LOC100778537, LOC100778621, LOC100778917,
LOC100779102, LOC100779112, LOC100779474, LOC100779617, LOC100779807, LOC100781031, LOC100781084, LOC100781099, LOC100781132, LOC100781158, LOC100781427, LOC100781785, LOC100781932, LOC100781943, LOC100781955, LOC100781977, LOC100782182, LOC100782234, LOC100782302, LOC100782716, LOC100783323, LOC100783861, LOC100784387, LOC100785251, LOC100785345,
LOC100785450, LOC100785679, LOC100785766, LOC100785979, LOC100786154, LOC100786461, LOC100786495, LOC100787192, LOC100787367, LOC100787409, LOC100787480, LOC100787576, LOC100787718, LOC100787825, LOC100788143, LOC100788734, LOC100789180, LOC100789585, LOC100789677, LOC100790304, LOC100790371, LOC100790388, LOC100790964, LOC100791042, LOC100791102,
LOC100791418, LOC100791498, LOC100791717, LOC100792154, LOC100792514, LOC100792548, LOC100792738, LOC100792936, LOC100793137, LOC100793451, LOC100794450, LOC100794504, LOC100794505, LOC100794508, LOC100794677, LOC100794730, LOC100795183, LOC100795721, LOC100795769, LOC100795810, LOC100795815, LOC100795822, LOC100796108, LOC100796323, LOC100796618,
LOC100796678, LOC100797690, LOC100798237, LOC100798384, LOC100798745, LOC100799268, LOC100799382, LOC100799624, LOC100799747, LOC100799800, LOC100799974, LOC100800078, LOC100800179, LOC100800314, LOC100800335, LOC100800663, LOC100801110, LOC100801137, LOC100801347, LOC100801413, LOC100801466, LOC100801639, LOC100801728, LOC100802271, LOC100802768,
LOC100802928, LOC100804024, LOC100804497, LOC100804719, LOC100804981, LOC100805031, LOC100805163, LOC100805266, LOC100805692, LOC100806955, LOC100807312, LOC100807491, LOC100807618, LOC100807743, LOC100807858, LOC100807864, LOC100808227, LOC100808302, LOC100809116, LOC100809236, LOC100809337, LOC100809508, LOC100809588, LOC100809767, LOC100810047,
LOC100810864, LOC100810930, LOC100810950, LOC100810997, LOC100811118, LOC100811260, LOC100811417, LOC100811470, LOC100811523, LOC100811580, LOC100811907, LOC100812131, LOC100812302, LOC100813242, LOC100813304, LOC100813531, LOC100813645, LOC100813945, LOC100814012, LOC100814014, LOC100814821, LOC100815349, LOC100815462, LOC100816006, LOC100816285,
LOC100816430, LOC100816669, LOC100816683, LOC100816869, LOC100816903, LOC100817208, LOC100817470, LOC100817777, LOC100817899, LOC100818310, LOC100818475, LOC100818547, LOC100819097, LOC100819209, LOC100819302, LOC100819674, LOC100819830, LOC100819959, LOC100820082, LOC100820258, LOC100820366, LOC100820454, LOC102659686, LOC102660074, LOC102660670,
LOC102662076, LOC102662104, LOC102662509, LOC102662730, LOC102663143, LOC102663520, LOC102663800, LOC102663839, LOC102663863, LOC102663871, LOC102663919, LOC102664043, LOC102664092, LOC102664172, LOC102664273, LOC102664987, LOC102665158, LOC102665964, LOC102666098, LOC102666504, LOC102666805, LOC102667260, LOC102667885, LOC102667952, LOC102667965,
LOC102667972, LOC102668005, LOC102668893, LOC102669457, LOC102669963, LOC102670020, LOC102670208, LOC106794110, LOC106794113, LOC106794186, LOC106794267, LOC106794811, LOC106795104, LOC106795122, LOC106795644, LOC106795758, LOC106796450, LOC106797719, LOC106798064, LOC106798604, LOC106798640, LOC106798709, LOC106799440, LOC112997651, LOC112997654,
LOC112998553, LOC113000738, LOC121172617, LOC121172853, LOC121173213, LOC121173411, LOC121173585, LOC121173659, LOC121173820, LOC121174502, SIK1, SIK2, WNK4

Enzyme classification > EC_2 transferases > EC_2.8 transferase transferring sulfur-containing group (9):
- glyma.10g279500
- glyma.15g229100
- glyma.15g237100
- LOC100776542 (cytosolic sulfotransferase 15)
- LOC100779412 (cytosolic sulfotransferase 15)
- LOC100789023 (cytosolic sulfotransferase 15)
- LOC100802588 (lipoyl synthase, chloroplastic)
- LOC100809003 (cytosolic sulfotransferase 15)
- LOC100809551 (cytosolic sulfotransferase 15)
